Agaricus_bisporus_var._burnettii_JB137-S8_JB137-s8_GCF_000300555.1-O--143.85256190450224 (zoey-rw/soil_microbe_GEMs): Citrate cycle (TCA cycle)
Organism: Agaricus bisporus var. burnettii
7 reactions and 7 genes.
The model file names no subsystems; reactions are grouped by the subsystem or pathway that their identifiers have in BiGG, VMH, KEGG or MetaCyc, so a group may be only a fragment of its pathway.

1. (S)-malate:NAD+ oxidoreductase (1.1.1.37|1.1.1.299) (UF00231_C)
   (S)-malate + NAD(1-) <=> H+ + NADH(2-) + oxaloacetate(2-)  (cytosol)
   Genes: XP_007332712.1

2. (S)-malate:NAD+ oxidoreductase (1.1.1.37|1.1.1.299) (UF00231_X)
   (S)-malate + NAD(1-) <=> H+ + NADH(2-) + oxaloacetate(2-)  (peroxisome)
   Genes: XP_007332712.1

3. acetyl-CoA:oxaloacetate C-acetyltransferase (thioester-hydrolysing) (2.3.3.1|2.3.3.3|2.3.3.16) (UF01062_X)
   acetyl-CoA(4-) + water + oxaloacetate(2-) => citrate(3-) + coenzyme A(4-) + H+  (peroxisome)
   Genes: XP_007331480.1 or XP_007331444.1

4. (S)-malate hydro-lyase (fumarate-forming) (4.2.1.2) (UF02089_M)
   fumarate(2-) + water => (S)-malate  (mitochondrion)
   Genes: XP_007325603.1

5. (S)-malate:NAD+ oxidoreductase (1.1.1.37|1.1.1.299) (UF00231_M)
   (S)-malate + NAD(1-) <=> H+ + NADH(2-) + oxaloacetate(2-)  (mitochondrion)
   Genes: XP_007332712.1

6. isocitrate hydro-lyase (cis-aconitate-forming) (4.2.1.3) (UF02095_M)
   cis-aconitate(3-) + water <=> isocitric acid  (mitochondrion)
   Genes: XP_007331889.1 or XP_007331894.1

7. Succinate:CoA ligase (ADP-forming) (6.2.1.5) (UF02353_M)
   ADP(3-) + hydrogenphosphate + succinyl-CoA => ATP(4-) + coenzyme A(4-) + succinate(2-)  (mitochondrion)
   Genes: XP_007325390.1